Lipoprotein biosynthesis (diacylglyceryl transfer) in Chlorobium phaeobacteroides DSM 266

Class: Protein modification. Proteins placed by automatic annotation (unreviewed entries).

Member: phosphatidylglycerol--prolipoprotein diacylglyceryl transferase (EC 2.5.1.145). Genes: lgt (Cpha266_1308, A1BG12)
  L-cysteinyl-[prolipoprotein] + a 1,2-diacyl-sn-glycero-3-phospho-(1'-sn-glycerol) = an S-1,2-diacyl-sn-glyceryl-L-cysteinyl-[prolipoprotein] + sn-glycerol 1-phosphate + H(+) [RHEA:56712]
